Organism: Musa acuminata
Source: MapMan bin assignment (PLAZA 5.0)

Genes assigned to this bin (2):
- Ma11_g04500
- Ma08_g10780

MapMan bin: Cytoskeleton organisation > microfilament network > actin polymerisation > Arp2/3 actin polymerization initiation complex > component ArpC5
Identifier: 20.2.2.1.7
Parent bin: Cytoskeleton organisation > microfilament network > actin polymerisation > Arp2/3 actin polymerization initiation complex
